D-galactose degradation I (Leloir pathway)

Organism: Volvox carteri
Source: VcarteriCyc enzyme list, placed on PMN pathways by enzyme name (computationally predicted pathway/genome database)

Identifier: PWY-6317
Synonyms: Leloir pathway
Pathway class: Galactose Degradation
Linked pathways: β-D-galactopyranose -> lactose degradation III; α-D-glucopyranose 1-phosphate -> glucose and glucose-1-phosphate degradation; D-glucopyranose 6-phosphate -> glycolysis I (from glucose 6-phosphate)
Evidence in the reference record: experimental

Summary (from the reference record of this pathway):
Summary from MetaCyc: The enzymes of the Leloir pathway (here named galactose degradation I (Leloir pathway)) catalyze the conversion of D-galactose to the more metabolically versatile D-glucopyranose 6-phosphate. This pathway is required since galactose itself cannot be used for glycolysis directly. In most organisms five enzymes are required to catalyze this conversion: a galactose-1-epimerase, a galactokinase, a galactose-1-phosphate uridylyltransferase, a UDP-glucose 4-epimerase, and a β-phosphoglucomutase. Galactose-1-epimerase participates by producing the galactokinase substrate α-D-galactose from its β-anomer [PMID 8647345]. The only product of this pathway is β-D-glucose 6-phosphate. The other product, UDP-α-D-glucose, is consumed by galactose-1-phosphate uridylyltransferase, forming a cycle. The cycle requires an initial amount of UDP-α-D-glucose, which is produced by EC 2.7.7.9, UTP—glucose-1-phosphate uridylyltransferase. The only difference between this pathway and the one described in D-galactose degradation V (Leloir pathway) is at the end of the pathway. Here α-D-glucose 1-phosphate first mutarotates spontaneously to form β-D-glucose 1-phosphate, which is converted to β-D-glucose 6-phosphate by EC 5.4.2.6, β-phosphoglucomutase. In D-galactose degradation V (Leloir pathway) α-D-glucose 1-phosphate is converted directly to D-glucopyranose 6-phosphate by the action of EC 5.4.2.2, phosphoglucomutase (α-D-glucose-1,6-bisphosphate-dependent) or EC 5.4.2.5, phosphoglucomutase (glucose-cofactor).

Reaction steps:
1. UDP-α-D-galactose <=> UDP-α-D-glucose (EC 5.1.3.2; UDPGLUCEPIM-RXN)
   enzyme: UDP-glucose 4-epimerase, encoded by Vocar.0008s0361, Vocar.0025s0149
   follows step 4
2. β-D-galactopyranose => α-D-galactopyranose (EC 5.1.3.3; ALDOSE1EPIM-RXN)
   enzyme: aldose 1-epimerase, encoded by Vocar.0002s0480
3. α-D-galactopyranose + ATP => H+ + α-D-galactose 1-phosphate + ADP (EC 2.7.1.6; GALACTOKIN-RXN)
   enzyme: galactokinase, encoded by Vocar.0063s0018, Vocar.0003s0331
4. UDP-α-D-glucose + α-D-galactose 1-phosphate => UDP-α-D-galactose + α-D-glucopyranose 1-phosphate (EC 2.7.7.12; GALACTURIDYLYLTRANS-RXN)
   no enzyme is linked to this step in the database
   follows step 1
5. α-D-glucopyranose 1-phosphate <=> D-glucopyranose 6-phosphate (EC 5.4.2.2; PHOSPHOGLUCMUT-RXN)
   enzyme: phosphoglucomutase, encoded by Vocar.0014s0056, Vocar.0002s0273, Vocar.0045s0067

Genes (8): Vocar.0008s0361, Vocar.0025s0149, Vocar.0002s0480, Vocar.0063s0018, Vocar.0003s0331, Vocar.0014s0056, Vocar.0002s0273, Vocar.0045s0067
